Galactose metabolism in Prevotella multisaccharivorax DSM 17128
Subsystem of AGORA2 Prevotella multisaccharivorax DSM 17128, a genome-scale metabolic model of Prevotella multisaccharivorax DSM 17128, version 2.01. It holds 5 reactions and 6 genes.
Reactions are grouped by the subsystem they have in other AGORA2 strains.

reaction | equation | compartment | EC | gene rule | PMID
b-galactosidase | H2O + Lactose → D-Galactose + D-glucose | cytoplasm | 3.2.1.23 | PREMU_RS02760 or PREMU_RS13805 or PREMU_RS11645 or PREMU_RS09725 | -
Galactokinase | ATP + D-Galactose → ADP + D-galactopyranose 1-phosphate + H+ | cytoplasm | 2.7.1.6 | PREMU_RS12750 | -
UDPglucose-Hexose-1-Phosphate Uridylyltransferase | D-galactopyranose 1-phosphate + UDPglucose ⇌ D-Glucose 1-phosphate + UDP-D-galactose(2-) | cytoplasm | 2.7.7.12 | - | -
UTP-Glucose-1-Phosphate Uridylyltransferase | D-Glucose 1-phosphate + H+ + UTP ⇌ Diphosphate + UDPglucose | cytoplasm | 2.7.7.9 | - | -
UDPglucose 4-Epimerase | UDPglucose ⇌ UDP-D-galactose(2-) | cytoplasm | 5.1.3.2 | PREMU_RS07370 | -

Genes: PREMU_RS12750, PREMU_RS02760, PREMU_RS13805, PREMU_RS11645, PREMU_RS09725, PREMU_RS07370